Dusp11
Organism: Mus musculus (translated from human by orthology)
Identifier: Q6NXK5
Protein name: RNA/RNP complex-1-interacting phosphatase

Regulation collected from pathway and interaction resources:
Tp53 (Cellular tumor antigen p53) induces transcription of Dusp11 [DoRothEA-A, ExTRI, HTRI, HTRIdb, PAZAR, DoRothEA confidence A; PMID 19120688]
Binding partners, no direction known: Eprs1 [HPRD, SPIKE; PMID 16169070]; Gabarapl1 [SPIKE; PMID 20562859]; Qars1 [HPRD, SPIKE; PMID 16169070]; Srsf7 [HPRD, SPIKE; PMID 9685386, 16189514]